XMP biosynthesis via de novo pathway in Mycobacterium innocens

Class: Purine metabolism. Proteins placed by automatic annotation (unreviewed entries).

Sub-pathway: XMP from IMP
Step 1 of 1: IMP dehydrogenase (EC 1.1.1.205). Genes: guaB_2 (LAUMK13_00925, A0A498PUS7)
  IMP + NAD(+) + H2O = XMP + NADH + H(+) [RHEA:11708]
